MapMan bin: Redox homeostasis > thiol-based redox regulation > thioredoxin activities > O-type thioredoxin
Species: Sequoiadendron giganteum
Database: MapMan bin assignment (PLAZA 5.0)
Identifier: 10.4.3.3
Parent bin: Redox homeostasis > thiol-based redox regulation > thioredoxin activities

Genes assigned to this bin (1):
- SEGI_19528
